EMBL GEMs Corynebacterium mustelae DSM 45274: Polyprenyl Metabolism
Organism: Corynebacterium mustelae DSM 45274
4 reactions and 1 gene.
The model file names no subsystems; reactions are grouped by the subsystem or pathway that their identifiers have in BiGG, VMH, KEGG or MetaCyc, so a group may be only a fragment of its pathway.

- Farnesyl diphosphate + 7 Isopentenyl diphosphate -> 7 Diphosphate + (E,E,E,E,E,E,E,Z,Z) Decaprenyl diphosphate in the cytosol. DCPDPS, no gene assigned.
- Isopentenyl diphosphate + (E,E,E,E,E,E,E,Z,Z) Decaprenyl diphosphate -> Diphosphate + Undecaprenyl diphosphate in the cytosol. UDPDPS2, encoded by WP_047263599.1.
- Farnesyl diphosphate + 7 Isopentenyl diphosphate -> 7 Diphosphate + All trans Decaprenyl diphosphate in the cytosol. Decaprenyl synthase (EC 2.5.1.91), no gene assigned.
- Isopentenyl diphosphate + All trans Decaprenyl diphosphate -> Diphosphate + Undecaprenyl diphosphate in the cytosol. Undecaprenyl-diphosphate synthase, encoded by WP_047263599.1.